Organism: Fusarium globosum. Proteins placed by automatic annotation (unreviewed entries).

Member: tRNA 4-demethylwyosine synthase (AdoMet-dependent) (EC 4.1.3.44). Genes: FGLOB1_1292 (A0A8H5YX06)
  N(1)-methylguanosine(37) in tRNA(Phe) + pyruvate + S-adenosyl-L-methionine = 4-demethylwyosine(37) in tRNA(Phe) + 5'-deoxyadenosine + L-methionine + CO2 + H2O [RHEA:36347]
Member: tRNA(Phe) [7-(3-amino-3-carboxypropyl)wyosine(37)-O]-methyltransferase (EC 2.1.1.290); tRNA(Phe) {7-[3-amino-3-(methoxycarbonyl)propyl]wyosine(37)-N}-methoxycarbonyltransferase (EC 2.3.1.231). Genes: FGLOB1_13404 (A0A8H6CY61)
  7-[(3S)-3-amino-3-carboxypropyl]wyosine(37) in tRNA(Phe) + S-adenosyl-L-methionine = 7-[(3S)-(3-amino-3-methoxycarbonyl)propyl]wyosine(37) in tRNA(Phe) + S-adenosyl-L-homocysteine [RHEA:36903]
  7-[(3S)-(3-amino-3-methoxycarbonyl)propyl]wyosine(37) in tRNA(Phe) + S-adenosyl-L-methionine + CO2 = wybutosine(37) in tRNA(Phe) + S-adenosyl-L-homocysteine + 2 H(+) [RHEA:37119]

Pathway: wybutosine-tRNA(Phe) biosynthesis (trna modification) in Fusarium globosum.
